Organism: Galdieria sulphuraria
Source: MapMan bin assignment (Mercator4 X4, Ensembl Plants 39)

Genes assigned to this bin (1):
- Gasu_43220 (peptide chain release factor RF-2)

MapMan bin: Protein biosynthesis > organelle translation machineries > translation termination > PrfB-type peptide chain release factor
Identifier: 17.6.5.2
Parent bin: Protein biosynthesis > organelle translation machineries > translation termination
